Gibberellin biosynthesis III (early C-13 hydroxylation)

Organism: Humulus lupulus
Source: Plant Reactome R-HLH-1119294; GO: gibberellin biosynthetic process (GO:0009686)

Inferred computationally, by protein orthology, from the curated rice pathway; names of forms and residue numbers follow that pathway's proteins.

Part of: Hormone signaling, transport, and metabolism

Steps in order:

Step 1. GA53+O2+alpha-ketoglutarate->GA44+CO2+succinate
Equation: GA53 + O2 + 2OG → GA44 + CO2 + SUCCA
Takes place in: cytosol
Catalyst: gibberellin 20-oxidase, gibberellin 2-beta-dioxygenase activity (EC 1.14.11.13)
Where:
  GA53 = gibberellin A53
  2OG = 2-oxoglutarate(2-)
  GA44 = gibberellin A44
  SUCCA = succinate(2-)
  gibberellin 20-oxidase = any of HUMLU_hap_008052F.g1.t1, HUMLU_hap_010080F.g4.t1
Followed by: step 2

Step 2. GA44+alpha-ketoglutarate+O2->GA19+succinate+CO2
Equation: GA44 + O2 + 2OG → GA19 + CO2 + SUCCA
Takes place in: cytosol
Catalyst: gibberellin 20-oxidase, gibberellin 2-beta-dioxygenase activity (EC 1.14.11.13)
Where:
  GA19 = gibberellin A19
Followed by: step 4, step 3

Step 3. GA19+O2+alpha-ketoglutarate->GA20+CO2+succinate
Equation: GA19 + O2 + 2OG → GA20 + CO2 + SUCCA
Takes place in: cytosol
Where:
  GA20 = gibberellin A20

Step 4. GA19+O2+alpha-ketoglutarate->GA17+succinate+CO2
Equation: GA19 + O2 + 2OG → GA17 + CO2 + SUCCA
Takes place in: cytosol
Catalyst: gibberellin 20-oxidase, gibberellin 2-beta-dioxygenase activity (EC 1.14.11.13)
Where:
  GA17 = gibberellin A17

Participating genes (2): HUMLU_hap_008052F.g1.t1, HUMLU_hap_010080F.g4.t1